RNA degradation - Flagellimonas rhodophyticola
KEGG pathway frh03018
Organism: Flagellimonas rhodophyticola (Prokaryotes > Bacteria > Bacteroidota > Flagellimonas)
Derived from the reference map by orthology, which does not show that the pathway is active here.
Only part of this genome's gene assignments is listed here.
Class: Genetic Information Processing > Folding, sorting and degradation

## Genes
  pfkA (ACOKFG_10040): 6-phosphofructokinase 1 [K00850; EC 2.7.1.11]
  ppk1 (ACOKFG_09200): polyphosphate kinase [K00937; EC 2.7.4.1]
  rho (ACOKFG_15280): transcription termination factor Rho [K03628]
  groL (ACOKFG_00590): chaperonin GroEL [K04077; EC 5.6.1.7]
